A KEGG organism pathway
Organism: Callithrix jacchus (white-tufted-ear marmoset) (Eukaryotes > Animals > Mammals > Primates)
The steps and any description are KEGG's general ones. This genome's genes are matched to them by orthology.

Reaction sequence 1:
1. L-Leucine <=> 4-Methyl-2-oxopentanoate. L-Leucine + 2-Oxoglutarate <=> 4-Methyl-2-oxopentanoate + L-Glutamate (R01090, EC 2.6.1.42). Catalysed by branched-chain amino acid aminotransferase: BCAT2 (100390246), BCAT1 (118144182).
2. 4-Methyl-2-oxopentanoate + Enzyme N6-(lipoyl)lysine => [Dihydrolipoyllysine-residue (2-methylpropanoyl)transferase] S-(3-methylbutanoyl)dihydrolipoyllysine. 4-Methyl-2-oxopentanoate + Thiamin diphosphate <=> 3-Methyl-1-hydroxybutyl-ThPP + CO2 (R07601, EC 1.2.4.4). Catalysed by 2-oxoisovalerate dehydrogenase E1 component subunit alpha: BCKDHA (100407780); 2-oxoisovalerate dehydrogenase E1 component subunit beta: BCKDHB (100402568). Then: 3-Methyl-1-hydroxybutyl-ThPP + Enzyme N6-(lipoyl)lysine <=> [Dihydrolipoyllysine-residue (2-methylpropanoyl)transferase] S-(3-methylbutanoyl)dihydrolipoyllysine + Thiamin diphosphate (R07602, EC 1.2.4.4). Catalysed by 2-oxoisovalerate dehydrogenase E1 component subunit alpha: BCKDHA; 2-oxoisovalerate dehydrogenase E1 component subunit beta: BCKDHB.
3. [Dihydrolipoyllysine-residue (2-methylpropanoyl)transferase] S-(3-methylbutanoyl)dihydrolipoyllysine => 3-Methylbutanoyl-CoA + Enzyme N6-(dihydrolipoyl)lysine. 3-Methylbutanoyl-CoA + Enzyme N6-(dihydrolipoyl)lysine <=> CoA + [Dihydrolipoyllysine-residue (2-methylpropanoyl)transferase] S-(3-methylbutanoyl)dihydrolipoyllysine (R04097, EC 2.3.1.168). Catalysed by 2-oxoisovalerate dehydrogenase E2 component (dihydrolipoyl transacylase): DBT (100386196).
4. Enzyme N6-(dihydrolipoyl)lysine => Enzyme N6-(lipoyl)lysine. Enzyme N6-(dihydrolipoyl)lysine + NAD+ <=> Enzyme N6-(lipoyl)lysine + NADH + H+ (R07618, EC 1.8.1.4). Catalysed by dihydrolipoyl dehydrogenase: DLD (100399824).
5. From the product of step 3: 3-Methylbutanoyl-CoA => 3-Methylcrotonyl-CoA. 3-Methylbutanoyl-CoA + FAD <=> 3-Methylcrotonyl-CoA + FADH2 (R04095, EC 1.3.8.4, 1.3.8.7). Catalysed by acyl-CoA dehydrogenase: ACADM (100391471); isovaleryl-CoA dehydrogenase: IVD (100385129).
6. 3-Methylcrotonyl-CoA => 3-Methylglutaconyl-CoA. ATP + 3-Methylcrotonyl-CoA + HCO3- <=> ADP + Orthophosphate + 3-Methylglutaconyl-CoA (R04138, EC 6.4.1.4). Catalysed by 3-methylcrotonyl-CoA carboxylase alpha subunit: MCCC1 (100410272); 3-methylcrotonyl-CoA carboxylase beta subunit: MCCC2 (100414949).
7. 3-Methylglutaconyl-CoA <=> (S)-3-Hydroxy-3-methylglutaryl-CoA. (S)-3-Hydroxy-3-methylglutaryl-CoA <=> 3-Methylglutaconyl-CoA + H2O (R02085, EC 4.2.1.18). Catalysed by methylglutaconyl-CoA hydratase: AUH (100395264), 100395767.
8. (S)-3-Hydroxy-3-methylglutaryl-CoA => Acetoacetate. (S)-3-Hydroxy-3-methylglutaryl-CoA <=> Acetyl-CoA + Acetoacetate (R01360, EC 4.1.3.4). Catalysed by hydroxymethylglutaryl-CoA lyase: HMGCL (100386066), HMGCLL1 (100406926).

Reaction sequence 2:
1. Propanoyl-CoA => (S)-Methylmalonyl-CoA. ATP + Propanoyl-CoA + HCO3- <=> ADP + Orthophosphate + (S)-Methylmalonyl-CoA (R01859, EC 6.4.1.3). Catalysed by propionyl-CoA carboxylase alpha subunit: PCCA (100412765); propionyl-CoA carboxylase beta subunit: PCCB (100397350).
2. (S)-Methylmalonyl-CoA <=> (R)-Methylmalonyl-CoA. (R)-Methylmalonyl-CoA <=> (S)-Methylmalonyl-CoA (R02765, EC 5.1.99.1). Catalysed by methylmalonyl-CoA/ethylmalonyl-CoA epimerase: MCEE (100399370).
3. (R)-Methylmalonyl-CoA <=> Succinyl-CoA (R00833, EC 5.4.99.2). Catalysed by methylmalonyl-CoA mutase: MMUT (100388313).

Further reactions:
- 3-Methyl-2-oxobutanoic acid + Thiamin diphosphate => 2-Methyl-1-hydroxypropyl-ThPP. 3-Methyl-2-oxobutanoic acid + Thiamin diphosphate <=> 2-Methyl-1-hydroxypropyl-ThPP + CO2 (R07599, EC 1.2.4.4). Catalysed by 2-oxoisovalerate dehydrogenase E1 component subunit alpha: BCKDHA; 2-oxoisovalerate dehydrogenase E1 component subunit beta: BCKDHB.
- 2-Methyl-1-hydroxypropyl-ThPP + Enzyme N6-(lipoyl)lysine <=> [Dihydrolipoyllysine-residue (2-methylpropanoyl)transferase] S-(2-methylpropanoyl)dihydrolipoyllysine + Thiamin diphosphate (R07600, EC 1.2.4.4). Catalysed by 2-oxoisovalerate dehydrogenase E1 component subunit alpha: BCKDHA; 2-oxoisovalerate dehydrogenase E1 component subunit beta: BCKDHB.
- (S)-3-Methyl-2-oxopentanoic acid + Thiamin diphosphate => 2-Methyl-1-hydroxybutyl-ThPP. (S)-3-Methyl-2-oxopentanoic acid + Thiamin diphosphate <=> 2-Methyl-1-hydroxybutyl-ThPP + CO2 (R07603, EC 1.2.4.4). Catalysed by 2-oxoisovalerate dehydrogenase E1 component subunit alpha: BCKDHA; 2-oxoisovalerate dehydrogenase E1 component subunit beta: BCKDHB.
- Enzyme N6-(lipoyl)lysine + 2-Methyl-1-hydroxybutyl-ThPP => [Dihydrolipoyllysine-residue (2-methylpropanoyl)transferase] S-(2-methylbutanoyl)dihydrolipoyllysine + Thiamin diphosphate. 2-Methyl-1-hydroxybutyl-ThPP + Enzyme N6-(lipoyl)lysine <=> [Dihydrolipoyllysine-residue (2-methylpropanoyl)transferase] S-(2-methylbutanoyl)dihydrolipoyllysine + Thiamin diphosphate (R07604, EC 1.2.4.4). Catalysed by 2-oxoisovalerate dehydrogenase E1 component subunit alpha: BCKDHA; 2-oxoisovalerate dehydrogenase E1 component subunit beta: BCKDHB.
- [Dihydrolipoyllysine-residue (2-methylpropanoyl)transferase] S-(2-methylbutanoyl)dihydrolipoyllysine => (S)-2-Methylbutanoyl-CoA + Enzyme N6-(dihydrolipoyl)lysine. (S)-2-Methylbutanoyl-CoA + Enzyme N6-(dihydrolipoyl)lysine <=> CoA + [Dihydrolipoyllysine-residue (2-methylpropanoyl)transferase] S-(2-methylbutanoyl)dihydrolipoyllysine (R03174, EC 2.3.1.168). Catalysed by 2-oxoisovalerate dehydrogenase E2 component (dihydrolipoyl transacylase): DBT.
- (S)-2-Methylbutanoyl-CoA => 2-Methylbut-2-enoyl-CoA. (S)-2-Methylbutanoyl-CoA + Acceptor <=> 2-Methylbut-2-enoyl-CoA + Reduced acceptor (R03172, EC 1.3.8.1, 1.3.8.5, 1.3.8.7). Catalysed by butyryl-CoA dehydrogenase: ACADS (100387870); acyl-CoA dehydrogenase: ACADM; short-chain 2-methylacyl-CoA dehydrogenase: ACADSB (100396089).
- 2-Methylbut-2-enoyl-CoA => (2S,3S)-3-Hydroxy-2-methylbutanoyl-CoA. (2S,3S)-3-Hydroxy-2-methylbutanoyl-CoA <=> 2-Methylbut-2-enoyl-CoA + H2O (R04204, EC 4.2.1.17). Catalysed by enoyl-CoA hydratase: ECHS1 (100390793); enoyl-CoA hydratase / 3-hydroxyacyl-CoA dehydrogenase / 3,2-trans-enoyl-CoA isomerase: EHHADH (100395397); enoyl-CoA hydratase / long-chain 3-hydroxyacyl-CoA dehydrogenase: HADHA (100390439).
- (2S,3S)-3-Hydroxy-2-methylbutanoyl-CoA <=> 2-Methylacetoacetyl-CoA. (2S,3S)-3-Hydroxy-2-methylbutanoyl-CoA + NAD+ <=> 2-Methylacetoacetyl-CoA + NADH + H+ (R04203, EC 1.1.1.178, 1.1.1.35). Catalysed by 3-hydroxyacyl-CoA dehydrogenase: HADH (100400121); enoyl-CoA hydratase / 3-hydroxyacyl-CoA dehydrogenase / 3,2-trans-enoyl-CoA isomerase: EHHADH; 3-hydroxyacyl-CoA dehydrogenase / 3-hydroxy-2-methylbutyryl-CoA dehydrogenase: HSD17B10 (100402832).
- 2-Methylacetoacetyl-CoA => Propanoyl-CoA + Acetyl-CoA. Propanoyl-CoA + Acetyl-CoA <=> CoA + 2-Methylacetoacetyl-CoA (R00927, EC 2.3.1.16). Catalysed by acetyl-CoA acyltransferase 2: ACAA2 (100402284); acetyl-CoA acyltransferase: HADHB (100393472); acetyl-CoA acyltransferase 1: 100391255, ACAA1 (100412554).
- Acetyl-CoA <=> Acetoacetyl-CoA. 2 Acetyl-CoA <=> CoA + Acetoacetyl-CoA (R00238, EC 2.3.1.16, 2.3.1.9). Catalysed by acetyl-CoA C-acetyltransferase: ACAT1 (100389935), ACAT2 (100410799); acetyl-CoA acyltransferase 2: ACAA2; acetyl-CoA acyltransferase: HADHB; acetyl-CoA acyltransferase 1: 100391255, ACAA1.
- Acetyl-CoA + Acetoacetyl-CoA => (S)-3-Hydroxy-3-methylglutaryl-CoA. (S)-3-Hydroxy-3-methylglutaryl-CoA + CoA <=> Acetyl-CoA + H2O + Acetoacetyl-CoA (R01978, EC 2.3.3.10). Catalysed by hydroxymethylglutaryl-CoA synthase: HMGCS2 (100388055), HMGCS1 (100393128).
- [Dihydrolipoyllysine-residue (2-methylpropanoyl)transferase] S-(2-methylpropanoyl)dihydrolipoyllysine => 2-Methylpropanoyl-CoA + Enzyme N6-(dihydrolipoyl)lysine. 2-Methylpropanoyl-CoA + Enzyme N6-(dihydrolipoyl)lysine <=> CoA + [Dihydrolipoyllysine-residue (2-methylpropanoyl)transferase] S-(2-methylpropanoyl)dihydrolipoyllysine (R02662, EC 2.3.1.168). Catalysed by 2-oxoisovalerate dehydrogenase E2 component (dihydrolipoyl transacylase): DBT.
- 2-Methylpropanoyl-CoA => 2-Methylprop-2-enoyl-CoA. 2-Methylpropanoyl-CoA + Acceptor <=> 2-Methylprop-2-enoyl-CoA + Reduced acceptor (R02661, EC 1.3.8.1, 1.3.8.5, 1.3.8.7, 1.3.99.-). Catalysed by butyryl-CoA dehydrogenase: ACADS; acyl-CoA dehydrogenase: ACADM; short-chain 2-methylacyl-CoA dehydrogenase: ACADSB; isobutyryl-CoA dehydrogenase: ACAD8 (100385977).
- 2-Methylprop-2-enoyl-CoA => (S)-3-Hydroxyisobutyryl-CoA. 2-Methylprop-2-enoyl-CoA + H2O <=> (S)-3-Hydroxyisobutyryl-CoA (R04224, EC 4.2.1.17). Catalysed by enoyl-CoA hydratase: ECHS1; enoyl-CoA hydratase / 3-hydroxyacyl-CoA dehydrogenase / 3,2-trans-enoyl-CoA isomerase: EHHADH; enoyl-CoA hydratase / long-chain 3-hydroxyacyl-CoA dehydrogenase: HADHA.
- (S)-3-Hydroxyisobutyryl-CoA => (S)-3-Hydroxyisobutyrate. (S)-3-Hydroxyisobutyryl-CoA + H2O <=> CoA + (S)-3-Hydroxyisobutyrate (R05064, EC 3.1.2.4). Catalysed by 3-hydroxyisobutyryl-CoA hydrolase: HIBCH (100395583).
- (S)-3-Hydroxyisobutyrate <=> (S)-Methylmalonate semialdehyde. (S)-3-Hydroxyisobutyrate + NAD+ <=> (S)-Methylmalonate semialdehyde + NADH + H+ (R05066, EC 1.1.1.31). Catalysed by 3-hydroxyisobutyrate dehydrogenase: HIBADH (100395488).
- (S)-Methylmalonate semialdehyde => Methylmalonate. (S)-Methylmalonate semialdehyde + NAD+ + H2O <=> Methylmalonate + NADH + H+ (R03869, EC 1.2.1.3). Catalysed by aldehyde dehydrogenase (NAD+): ALDH2 (100388478), ALDH1B1 (100396105), ALDH16A1 (100410551), ALDH3A2 (100411274); aldehyde dehydrogenase family 9 member A1: ALDH9A1 (100385191); aldehyde dehydrogenase family 7 member A1: 100401828, ALDH7A1 (100410565).
- Methylmalonate => (R)-Methylmalonyl-CoA. Methylmalonate + CoA + ATP <=> (R)-Methylmalonyl-CoA + AMP + Diphosphate (R03383, EC 6.2.1.-). Catalysed by malonyl-CoA/methylmalonyl-CoA synthetase: ACSF3 (100389759).
- (S)-Methylmalonate semialdehyde => Methylmalonate. Methylmalonate + Hydrogen peroxide <=> (S)-Methylmalonate semialdehyde + Oxygen + H2O (R03871, EC 1.2.3.1). Catalysed by aldehyde oxidase: AOX1 (100393665), AOX2 (100394388).
- 3-Methylcrotonyl-CoA <=> 3-Hydroxyisovaleryl-CoA. 3-Hydroxyisovaleryl-CoA <=> 3-Methylcrotonyl-CoA + H2O (R04137, EC 4.2.1.17). Catalysed by enoyl-CoA hydratase: ECHS1; enoyl-CoA hydratase / 3-hydroxyacyl-CoA dehydrogenase / 3,2-trans-enoyl-CoA isomerase: EHHADH; enoyl-CoA hydratase / long-chain 3-hydroxyacyl-CoA dehydrogenase: HADHA.
- Acetoacetate <=> Acetoacetyl-CoA. Succinyl-CoA + Acetoacetate <=> Succinate + Acetoacetyl-CoA (R00410, EC 2.8.3.5). Catalysed by 3-oxoacid CoA-transferase: OXCT1 (100414476), OXCT2 (103794378).
- Acetoacetate => Acetoacetyl-CoA. ATP + Acetoacetate + CoA <=> AMP + Diphosphate + Acetoacetyl-CoA (R01357, EC 6.2.1.16). Catalysed by acetoacetyl-CoA synthetase: AACS (100391484).
- L-Valine <=> 3-Methyl-2-oxobutanoic acid. L-Valine + 2-Oxoglutarate <=> 3-Methyl-2-oxobutanoic acid + L-Glutamate (R01214, EC 2.6.1.42). Catalysed by branched-chain amino acid aminotransferase: BCAT2, BCAT1.
- (R)-3-Amino-2-methylpropanoate <=> 2-Methyl-3-oxopropanoate. (R)-3-Amino-2-methylpropanoate + Pyruvate <=> 2-Methyl-3-oxopropanoate + L-Alanine (R02050, EC 2.6.1.40). Catalysed by alanine-glyoxylate transaminase / (R)-3-amino-2-methylpropionate-pyruvate transaminase: AGXT2 (100403023).
- 2-Methyl-3-oxopropanoate => Propanoyl-CoA. 2-Methyl-3-oxopropanoate + CoA + NAD+ <=> Propanoyl-CoA + CO2 + NADH + H+ (R00922, EC 1.2.1.27). Catalysed by malonate-semialdehyde dehydrogenase (acetylating) / methylmalonate-semialdehyde dehydrogenase: ALDH6A1 (100399116).
- L-Isoleucine => (S)-3-Methyl-2-oxopentanoic acid. L-Isoleucine + H2O + Oxygen <=> (S)-3-Methyl-2-oxopentanoic acid + Ammonia + Hydrogen peroxide (R02197, EC 1.4.3.2). Catalysed by L-amino-acid oxidase: IL4I1 (100393511).
- L-Isoleucine <=> (S)-3-Methyl-2-oxopentanoic acid. L-Isoleucine + 2-Oxoglutarate <=> (S)-3-Methyl-2-oxopentanoic acid + L-Glutamate (R02199, EC 2.6.1.42). Catalysed by branched-chain amino acid aminotransferase: BCAT2, BCAT1.
- L-3-Aminoisobutanoate <=> (S)-Methylmalonate semialdehyde. L-3-Aminoisobutanoate + 2-Oxoglutarate <=> (S)-Methylmalonate semialdehyde + L-Glutamate (R04188, EC 2.6.1.22). Catalysed by 4-aminobutyrate aminotransferase / (S)-3-amino-2-methylpropionate transaminase: ABAT (100409777).

The pathway described above: Valine, leucine and isoleucine degradation - Callithrix jacchus (white-tufted-ear marmoset)
KEGG pathway cjc00280
Class: Metabolism > Amino acid metabolism

Modules complete in this genome:
- Leucine degradation, leucine => acetoacetate + acetyl-CoA (M00036)
- Propanoyl-CoA metabolism, propanoyl-CoA => succinyl-CoA (M00741)
